EMBL GEMs Gemmobacter aquatilis DSM 3857: 4 hydroxyphenylacetate catabolism
Organism: Gemmobacter aquatilis DSM 3857
7 reactions and 5 genes.
The model file names no subsystems; reactions are grouped by the subsystem or pathway that their identifiers have in BiGG, VMH, KEGG or MetaCyc, so a group may be only a fragment of its pathway.

- FADH2 + O2 + 4-Hydroxyphenylacetate -> FAD + H2O + 3-4-Dihydroxyphenylacetate in the cytosol. 4 hydroxyphenylacetate 3 monooxygenase FADH2 (EC 1.14.14.9), encoded by WP_091301335.1.
- O2 + 3-4-Dihydroxyphenylacetate -> H+ + 2-Hydroxy-5-carboxymethylmuconate-Semialdehyde in the cytosol. 3 4 dihydroxyphenylacetate 2 3 dioxygenase (EC 1.13.11.15), encoded by WP_091300824.1.
- 5-Carboxymethyl-2-hydroxymuconate -> 5-Carboxy-2-oxohept-3-enedioate in the cytosol. 5 carboxymethyl 2 hydroxymuconate delta isomerase (EC 5.3.3.10), no gene assigned.
- H+ + 5-Carboxy-2-oxohept-3-enedioate -> CO2 + 2-Hydroxyhepta-2-4-dienedioate in the cytosol. 5 carboxy 2 oxohept 3 enedioate decarboxylation, encoded by WP_091301300.1.
- H2O + 2-Hydroxyhepta-2-4-dienedioate -> 4-Hydroxy-2-ketopimelate in the cytosol. 2hh24dd hydratase, no gene assigned.
- 4-Hydroxy-2-ketopimelate -> Pyruvate + Succinic semialdehyde in the cytosol. 4h2kpi Lyase (EC 4.1.2.52), encoded by WP_091300278.1.
- H+ + NADH + O2 + 4-Hydroxyphenylacetate -> H2O + NAD+ + 3-4-Dihydroxyphenylacetate in the cytosol. 4 hydroxyphenylacetate 3 monooxygenase nadh (EC 1.14.14.9), encoded by WP_091301335.1 or WP_091303396.1 or (WP_091301335.1 and WP_091303396.1).

Genes: WP_091300278.1, WP_091301335.1, WP_091300824.1, WP_091303396.1, WP_091301300.1